Gamma-glutamyl cycle

Organism: Oryza punctata
Source: Plant Reactome R-OPU-1119342

Inferred computationally, by protein orthology, from the curated rice pathway; names of forms and residue numbers follow that pathway's proteins.

Part of: Cofactor biosyntheses

Steps in order:

(1) 5-oxoprolinase (ATP-hydrolysing)
Inputs: OPRO + H2O + ATP
Outputs: L-Glu + Pi + ADP
Takes place in: cytosol
Catalysed by: OPUNC10G14500, 5-oxoprolinase (ATP-hydrolyzing) activity (EC 3.5.2.9)
Where:
  OPRO = 5-oxo-L-prolinate
  L-Glu = L-glutamate(1-)
Next: step 2

(2) Glutamate--cysteine ligase
Inputs: L-Cys + L-Glu + ATP
Outputs: gGluCys + Pi + ADP
Takes place in: cytosol
Catalysed by: OPUNC05G01780, glutamate-cysteine ligase activity (EC 6.3.2.2)
Where:
  L-Cys = L-cysteine zwitterion
  gGluCys = L-gamma-glutamyl-L-cysteinate(1-)
Next: step 3

(3) glutathione synthetase
Inputs: gGluCys + ATP + Gly
Outputs: GSH + Pi + ADP
Takes place in: cytosol
Catalysed by: Glutathione synthase., glutathione synthase activity (EC 6.3.2.3)
Where:
  Gly = glycine zwitterion
  GSH = glutathionate(1-)
  Glutathione synthase. = any of OPUNC12G12890, OPUNC11G17550, OPUNC12G07180

Members (5): OPUNC05G01780, OPUNC10G14500, OPUNC11G17550, OPUNC12G07180, OPUNC12G12890